MapMan bin: Nutrient uptake > transition metal homeostasis > metallochaperone activities > iron storage protein (FER)
Species: Marchantia polymorpha
Database: MapMan bin assignment (MapMan store resource 538)
Identifier: 25.4.3.3
Parent bin: Nutrient uptake > transition metal homeostasis > metallochaperone activities

Genes assigned to this bin (2):
- mapoly0006s0054
- mapoly0107s0025
